L-serine biosynthesis in Cellulomonas triticagri

Class: Amino-acid biosynthesis. Proteins placed by automatic annotation (unreviewed entries).

Sub-pathway: L-serine from 3-phospho-D-glycerate
Step 1 of 3: phosphoglycerate dehydrogenase (EC 1.1.1.95); 2-oxoglutarate reductase (EC 1.1.1.399). Genes: EBM89_12595 (A0A3M2JAV3)
  (2R)-3-phosphoglycerate + NAD(+) = 3-phosphooxypyruvate + NADH + H(+) [RHEA:12641]
  (R)-2-hydroxyglutarate + NAD(+) = 2-oxoglutarate + NADH + H(+) [RHEA:49612]
Step 2 of 3: phosphoserine transaminase (EC 2.6.1.52). Genes: EBM89_08025 (A0A3M2JF06)
  O-phospho-L-serine + 2-oxoglutarate = 3-phosphooxypyruvate + L-glutamate [RHEA:14329]
  4-(phosphooxy)-L-threonine + 2-oxoglutarate = (R)-3-hydroxy-2-oxo-4-phosphooxybutanoate + L-glutamate [RHEA:16573]
Step 3 of 3: phosphoserine phosphatase (EC 3.1.3.3). Genes: serB (EBM89_03355, A0A3M2JSE4)
  O-phospho-L-serine + H2O = L-serine + phosphate [RHEA:21208]
  O-phospho-D-serine + H2O = D-serine + phosphate [RHEA:24873]
